Organism: Brassica oleracea
Source: PlantRegMap (part 2 of 2)

Genes with the motif in their promoter, continued:
LOC106318802, LOC106318864, LOC106318865, LOC106318880, LOC106318887, LOC106318924, LOC106318932, LOC106318938, LOC106318954, LOC106318955, LOC106318960, LOC106318962, LOC106318965, LOC106318969, LOC106318979, LOC106318994, LOC106318999, LOC106319001, LOC106319022, LOC106319030, LOC106319043, LOC106319072, LOC106319087, LOC106319130, LOC106319140,
LOC106319150, LOC106319157, LOC106319192, LOC106319199, LOC106319210, LOC106319229, LOC106319238, LOC106319264, LOC106319266, LOC106319298, LOC106319311, LOC106319312, LOC106319316, LOC106319319, LOC106319323, LOC106319385, LOC106319400, LOC106319410, LOC106319426, LOC106319443, LOC106319451, LOC106319461, LOC106319464, LOC106319466, LOC106319513,
LOC106319527, LOC106319546, LOC106319549, LOC106319554, LOC106319564, LOC106319567, LOC106319575, LOC106319610, LOC106319619, LOC106319674, LOC106319681, LOC106319683, LOC106319723, LOC106319734, LOC106319762, LOC106319764, LOC106319794, LOC106319795, LOC106319813, LOC106319814, LOC106319819, LOC106319821, LOC106319861, LOC106319867, LOC106319883,
LOC106319889, LOC106319893, LOC106319923, LOC106319928, LOC106319932, LOC106319951, LOC106320001, LOC106320021, LOC106320037, LOC106320082, LOC106320108, LOC106320137, LOC106320154, LOC106320188, LOC106320204, LOC106320214, LOC106320215, LOC106320241, LOC106320254, LOC106320264, LOC106320321, LOC106320326, LOC106320353, LOC106320355, LOC106320372,
LOC106320393, LOC106320394, LOC106320417, LOC106320422, LOC106320462, LOC106320481, LOC106320483, LOC106320486, LOC106320497, LOC106320527, LOC106320572, LOC106320573, LOC106320578, LOC106320585, LOC106320639, LOC106320644, LOC106320664, LOC106320722, LOC106320748, LOC106320774, LOC106320783, LOC106320785, LOC106320796, LOC106320817, LOC106320842,
LOC106320844, LOC106320863, LOC106320888, LOC106320902, LOC106320910, LOC106320951, LOC106320960, LOC106320972, LOC106320975, LOC106320980, LOC106320990, LOC106321027, LOC106321068, LOC106321080, LOC106321144, LOC106321166, LOC106321189, LOC106321192, LOC106321193, LOC106321224, LOC106321225, LOC106321236, LOC106321257, LOC106321258, LOC106321272,
LOC106321275, LOC106321285, LOC106321288, LOC106321303, LOC106321333, LOC106321335, LOC106321340, LOC106321363, LOC106321374, LOC106321390, LOC106321423, LOC106321432, LOC106321433, LOC106321440, LOC106321448, LOC106321456, LOC106321497, LOC106321525, LOC106321545, LOC106321563, LOC106321572, LOC106321597, LOC106321598, LOC106321642, LOC106321687,
LOC106321712, LOC106321717, LOC106321733, LOC106321736, LOC106321747, LOC106321759, LOC106321771, LOC106321901, LOC106321951, LOC106321958, LOC106322162, LOC106322197, LOC106322215, LOC106322231, LOC106322238, LOC106322245, LOC106322267, LOC106322342, LOC106322378, LOC106322430, LOC106322442, LOC106322447, LOC106322473, LOC106322475, LOC106322481,
LOC106322483, LOC106322521, LOC106322534, LOC106322567, LOC106322579, LOC106322590, LOC106322596, LOC106322614, LOC106322624, LOC106322634, LOC106322678, LOC106322679, LOC106322685, LOC106322686, LOC106322694, LOC106322712, LOC106322747, LOC106322778, LOC106322785, LOC106322798, LOC106322818, LOC106322831, LOC106322843, LOC106322874, LOC106322882,
LOC106322887, LOC106322891, LOC106322918, LOC106322928, LOC106322946, LOC106322974, LOC106323025, LOC106323029, LOC106323074, LOC106323093, LOC106323109, LOC106323122, LOC106323138, LOC106323149, LOC106323163, LOC106323164, LOC106323199, LOC106323232, LOC106323253, LOC106323256, LOC106323259, LOC106323274, LOC106323295, LOC106323301, LOC106323370,
LOC106323374, LOC106323399, LOC106323413, LOC106323423, LOC106323425, LOC106323434, LOC106323435, LOC106323439, LOC106323441, LOC106323463, LOC106323483, LOC106323487, LOC106323491, LOC106323527, LOC106323538, LOC106323565, LOC106323583, LOC106323598, LOC106323600, LOC106323649, LOC106323657, LOC106323688, LOC106323717, LOC106323724, LOC106323727,
LOC106323746, LOC106323751, LOC106323774, LOC106323778, LOC106323787, LOC106323791, LOC106323833, LOC106323836, LOC106323916, LOC106323926, LOC106323935, LOC106323954, LOC106323955, LOC106323967, LOC106323981, LOC106323994, LOC106324021, LOC106324029, LOC106324033, LOC106324050, LOC106324054, LOC106324075, LOC106324078, LOC106324084, LOC106324111,
LOC106324113, LOC106324121, LOC106324149, LOC106324173, LOC106324182, LOC106324191, LOC106324213, LOC106324220, LOC106324247, LOC106324251, LOC106324256, LOC106324274, LOC106324276, LOC106324296, LOC106324297, LOC106324332, LOC106324358, LOC106324379, LOC106324388, LOC106324393, LOC106324402, LOC106324460, LOC106324465, LOC106324479, LOC106324486,
LOC106324503, LOC106324506, LOC106324548, LOC106324550, LOC106324562, LOC106324589, LOC106324598, LOC106324600, LOC106324605, LOC106324646, LOC106324655, LOC106324660, LOC106324742, LOC106324752, LOC106324755, LOC106324759, LOC106324766, LOC106324772, LOC106324773, LOC106324785, LOC106324814, LOC106324840, LOC106324858, LOC106324878, LOC106324880,
LOC106324913, LOC106324918, LOC106324933, LOC106324939, LOC106325019, LOC106325022, LOC106325026, LOC106325120, LOC106325121, LOC106325137, LOC106325139, LOC106325157, LOC106325221, LOC106325222, LOC106325253, LOC106325270, LOC106325272, LOC106325309, LOC106325332, LOC106325337, LOC106325344, LOC106325408, LOC106325414, LOC106325463, LOC106325479,
LOC106325556, LOC106325582, LOC106325605, LOC106325630, LOC106325651, LOC106325690, LOC106325700, LOC106325708, LOC106325726, LOC106325796, LOC106325842, LOC106325851, LOC106325872, LOC106325902, LOC106325927, LOC106325963, LOC106326039, LOC106326145, LOC106326148, LOC106326174, LOC106326218, LOC106326254, LOC106326263, LOC106326315, LOC106326355,
LOC106326369, LOC106326371, LOC106326402, LOC106326459, LOC106326473, LOC106326480, LOC106326492, LOC106326532, LOC106326542, LOC106326565, LOC106326588, LOC106326640, LOC106326642, LOC106326650, LOC106326671, LOC106326709, LOC106326748, LOC106326763, LOC106326767, LOC106326768, LOC106326774, LOC106326797, LOC106326839, LOC106326848, LOC106326873,
LOC106326921, LOC106326932, LOC106326943, LOC106326965, LOC106327005, LOC106327015, LOC106327024, LOC106327025, LOC106327060, LOC106327098, LOC106327144, LOC106327159, LOC106327163, LOC106327169, LOC106327186, LOC106327189, LOC106327201, LOC106327210, LOC106327213, LOC106327236, LOC106327248, LOC106327301, LOC106327328, LOC106327335, LOC106327350,
LOC106327352, LOC106327375, LOC106327392, LOC106327459, LOC106327465, LOC106327497, LOC106327498, LOC106327512, LOC106327519, LOC106327526, LOC106327538, LOC106327592, LOC106327610, LOC106327673, LOC106327684, LOC106327698, LOC106327711, LOC106327714, LOC106327739, LOC106327761, LOC106327762, LOC106327777, LOC106327790, LOC106327808, LOC106327820,
LOC106327839, LOC106327858, LOC106327891, LOC106327914, LOC106327938, LOC106327939, LOC106327951, LOC106327952, LOC106327955, LOC106327967, LOC106327973, LOC106327991, LOC106327999, LOC106328009, LOC106328010, LOC106328011, LOC106328021, LOC106328026, LOC106328042, LOC106328092, LOC106328116, LOC106328178, LOC106328188, LOC106328193, LOC106328202,
LOC106328218, LOC106328250, LOC106328265, LOC106328376, LOC106328380, LOC106328381, LOC106328406, LOC106328432, LOC106328436, LOC106328438, LOC106328445, LOC106328460, LOC106328467, LOC106328484, LOC106328506, LOC106328535, LOC106328546, LOC106328595, LOC106328600, LOC106328656, LOC106328676, LOC106328750, LOC106328753, LOC106328758, LOC106328759,
LOC106328780, LOC106328811, LOC106328819, LOC106328850, LOC106328865, LOC106328900, LOC106328909, LOC106328914, LOC106328926, LOC106328927, LOC106328945, LOC106328972, LOC106329032, LOC106329038, LOC106329039, LOC106329080, LOC106329086, LOC106329115, LOC106329161, LOC106329176, LOC106329184, LOC106329228, LOC106329240, LOC106329263, LOC106329315,
LOC106329325, LOC106329328, LOC106329337, LOC106329360, LOC106329367, LOC106329409, LOC106329445, LOC106329451, LOC106329452, LOC106329453, LOC106329473, LOC106329481, LOC106329482, LOC106329483, LOC106329501, LOC106329518, LOC106329528, LOC106329559, LOC106329574, LOC106329582, LOC106329588, LOC106329615, LOC106329648, LOC106329673, LOC106329690,
LOC106329697, LOC106329714, LOC106329715, LOC106329722, LOC106329752, LOC106329758, LOC106329787, LOC106329808, LOC106329810, LOC106329811, LOC106329827, LOC106329861, LOC106329870, LOC106329910, LOC106329912, LOC106329913, LOC106329933, LOC106329936, LOC106329953, LOC106329982, LOC106330032, LOC106330038, LOC106330040, LOC106330046, LOC106330047,
LOC106330058, LOC106330077, LOC106330093, LOC106330097, LOC106330116, LOC106330119, LOC106330162, LOC106330164, LOC106330174, LOC106330191, LOC106330232, LOC106330262, LOC106330265, LOC106330274, LOC106330278, LOC106330290, LOC106330292, LOC106330293, LOC106330341, LOC106330390, LOC106330400, LOC106330406, LOC106330440, LOC106330447, LOC106330452,
LOC106330461, LOC106330462, LOC106330506, LOC106330547, LOC106330565, LOC106330587, LOC106330593, LOC106330611, LOC106330681, LOC106330692, LOC106330707, LOC106330732, LOC106330733, LOC106330747, LOC106330759, LOC106330768, LOC106330774, LOC106330781, LOC106330809, LOC106330840, LOC106330856, LOC106330865, LOC106330894, LOC106330896, LOC106330903,
LOC106330915, LOC106330920, LOC106330937, LOC106330958, LOC106330990, LOC106331000, LOC106331029, LOC106331037, LOC106331058, LOC106331082, LOC106331083, LOC106331089, LOC106331099, LOC106331120, LOC106331129, LOC106331142, LOC106331152, LOC106331206, LOC106331214, LOC106331276, LOC106331279, LOC106331293, LOC106331305, LOC106331324, LOC106331327,
LOC106331330, LOC106331331, LOC106331362, LOC106331388, LOC106331393, LOC106331431, LOC106331538, LOC106331564, LOC106331569, LOC106331579, LOC106331595, LOC106331596, LOC106331598, LOC106331614, LOC106331629, LOC106331693, LOC106331736, LOC106331769, LOC106331772, LOC106331773, LOC106331835, LOC106331843, LOC106331875, LOC106331904, LOC106331912,
LOC106331971, LOC106332003, LOC106332004, LOC106332018, LOC106332058, LOC106332091, LOC106332119, LOC106332127, LOC106332146, LOC106332161, LOC106332192, LOC106332218, LOC106332232, LOC106332248, LOC106332262, LOC106332264, LOC106332278, LOC106332296, LOC106332302, LOC106332321, LOC106332342, LOC106332348, LOC106332403, LOC106332422, LOC106332429,
LOC106332433, LOC106332462, LOC106332487, LOC106332506, LOC106332531, LOC106332536, LOC106332545, LOC106332560, LOC106332576, LOC106332583, LOC106332625, LOC106332646, LOC106332660, LOC106332674, LOC106332677, LOC106332690, LOC106332700, LOC106332755, LOC106332776, LOC106332801, LOC106332818, LOC106332820, LOC106332834, LOC106332860, LOC106332886,
LOC106332915, LOC106332951, LOC106332978, LOC106332990, LOC106333002, LOC106333025, LOC106333034, LOC106333045, LOC106333057, LOC106333073, LOC106333087, LOC106333118, LOC106333126, LOC106333141, LOC106333143, LOC106333162, LOC106333189, LOC106333204, LOC106333252, LOC106333272, LOC106333282, LOC106333286, LOC106333291, LOC106333330, LOC106333337,
LOC106333355, LOC106333384, LOC106333385, LOC106333392, LOC106333468, LOC106333511, LOC106333517, LOC106333545, LOC106333594, LOC106333609, LOC106333610, LOC106333621, LOC106333622, LOC106333649, LOC106333652, LOC106333658, LOC106333672, LOC106333690, LOC106333725, LOC106333744, LOC106333767, LOC106333769, LOC106333787, LOC106333804, LOC106333822,
LOC106333831, LOC106333835, LOC106333859, LOC106333863, LOC106333919, LOC106333934, LOC106333983, LOC106334010, LOC106334014, LOC106334075, LOC106334080, LOC106334090, LOC106334100, LOC106334104, LOC106334126, LOC106334140, LOC106334158, LOC106334181, LOC106334198, LOC106334212, LOC106334214, LOC106334249, LOC106334260, LOC106334264, LOC106334278,
LOC106334295, LOC106334303, LOC106334345, LOC106334430, LOC106334440, LOC106334444, LOC106334445, LOC106334452, LOC106334514, LOC106334519, LOC106334529, LOC106334536, LOC106334578, LOC106334579, LOC106334588, LOC106334590, LOC106334624, LOC106334655, LOC106334691, LOC106334756, LOC106334784, LOC106334798, LOC106334806, LOC106334835, LOC106334850,
LOC106334865, LOC106334910, LOC106334929, LOC106334949, LOC106334997, LOC106335007, LOC106335008, LOC106335044, LOC106335045, LOC106335064, LOC106335067, LOC106335087, LOC106335109, LOC106335114, LOC106335130, LOC106335150, LOC106335163, LOC106335175, LOC106335186, LOC106335217, LOC106335224, LOC106335233, LOC106335250, LOC106335284, LOC106335290,
LOC106335297, LOC106335301, LOC106335309, LOC106335310, LOC106335317, LOC106335318, LOC106335333, LOC106335334, LOC106335382, LOC106335403, LOC106335424, LOC106335432, LOC106335470, LOC106335471, LOC106335486, LOC106335533, LOC106335552, LOC106335561, LOC106335608, LOC106335653, LOC106335690, LOC106335693, LOC106335720, LOC106335726, LOC106335775,
LOC106335776, LOC106335784, LOC106335785, LOC106335793, LOC106335817, LOC106335860, LOC106335865, LOC106335866, LOC106335895, LOC106335915, LOC106335949, LOC106336009, LOC106336016, LOC106336023, LOC106336029, LOC106336036, LOC106336042, LOC106336048, LOC106336063, LOC106336064, LOC106336075, LOC106336078, LOC106336111, LOC106336129, LOC106336132,
LOC106336140, LOC106336151, LOC106336166, LOC106336220, LOC106336223, LOC106336247, LOC106336251, LOC106336266, LOC106336272, LOC106336328, LOC106336352, LOC106336400, LOC106336406, LOC106336410, LOC106336419, LOC106336421, LOC106336459, LOC106336461, LOC106336467, LOC106336484, LOC106336499, LOC106336504, LOC106336512, LOC106336513, LOC106336537,
LOC106336547, LOC106336655, LOC106336656, LOC106336746, LOC106336776, LOC106336791, LOC106336824, LOC106336860, LOC106336865, LOC106336876, LOC106336913, LOC106336956, LOC106336976, LOC106337008, LOC106337055, LOC106337065, LOC106337139, LOC106337153, LOC106337298, LOC106337307, LOC106337332, LOC106337378, LOC106337445, LOC106337447, LOC106337450,
LOC106337467, LOC106337471, LOC106337478, LOC106337492, LOC106337508, LOC106337526, LOC106337530, LOC106337579, LOC106337610, LOC106337621, LOC106337646, LOC106337680, LOC106337691, LOC106337701, LOC106337776, LOC106337790, LOC106337808, LOC106337820, LOC106337822, LOC106337823, LOC106337852, LOC106337855, LOC106337877, LOC106337883, LOC106337891,
LOC106337897, LOC106337912, LOC106337924, LOC106337942, LOC106337967, LOC106337979, LOC106338048, LOC106338086, LOC106338092, LOC106338170, LOC106338190, LOC106338193, LOC106338227, LOC106338228, LOC106338271, LOC106338278, LOC106338282, LOC106338283, LOC106338288, LOC106338314, LOC106338315, LOC106338360, LOC106338366, LOC106338384, LOC106338398,
LOC106338413, LOC106338430, LOC106338451, LOC106338515, LOC106338570, LOC106338573, LOC106338607, LOC106338611, LOC106338632, LOC106338677, LOC106338727, LOC106338729, LOC106338742, LOC106338746, LOC106338758, LOC106338764, LOC106338767, LOC106338768, LOC106338777, LOC106338850, LOC106338880, LOC106338901, LOC106338917, LOC106338924, LOC106338943,
LOC106338949, LOC106338971, LOC106338995, LOC106338996, LOC106339030, LOC106339045, LOC106339061, LOC106339064, LOC106339065, LOC106339067, LOC106339077, LOC106339092, LOC106339093, LOC106339097, LOC106339168, LOC106339197, LOC106339205, LOC106339231, LOC106339233, LOC106339256, LOC106339261, LOC106339275, LOC106339283, LOC106339284, LOC106339286,
LOC106339292, LOC106339297, LOC106339337, LOC106339370, LOC106339373, LOC106339381, LOC106339388, LOC106339394, LOC106339418, LOC106339420, LOC106339437, LOC106339439, LOC106339444, LOC106339469, LOC106339484, LOC106339485, LOC106339521, LOC106339541, LOC106339544, LOC106339545, LOC106339572, LOC106339586, LOC106339664, LOC106339676, LOC106339677,
LOC106339680, LOC106339682, LOC106339688, LOC106339707, LOC106339735, LOC106339737, LOC106339803, LOC106339812, LOC106339828, LOC106339890, LOC106339896, LOC106339912, LOC106339946, LOC106339954, LOC106339974, LOC106340010, LOC106340012, LOC106340017, LOC106340050, LOC106340077, LOC106340103, LOC106340150, LOC106340175, LOC106340198, LOC106340207,
LOC106340252, LOC106340306, LOC106340323, LOC106340325, LOC106340351, LOC106340360, LOC106340363, LOC106340367, LOC106340431, LOC106340454, LOC106340496, LOC106340543, LOC106340615, LOC106340634, LOC106340644, LOC106340652, LOC106340655, LOC106340661, LOC106340665, LOC106340672, LOC106340694, LOC106340702, LOC106340814, LOC106340864, LOC106340936,
LOC106340959, LOC106340969, LOC106341010, LOC106341015, LOC106341023, LOC106341030, LOC106341054, LOC106341096, LOC106341182, LOC106341201, LOC106341218, LOC106341219, LOC106341230, LOC106341245, LOC106341252, LOC106341256, LOC106341296, LOC106341323, LOC106341343, LOC106341344, LOC106341369, LOC106341377, LOC106341405, LOC106341420, LOC106341451,
LOC106341452, LOC106341454, LOC106341491, LOC106341494, LOC106341543, LOC106341565, LOC106341597, LOC106341605, LOC106341616, LOC106341658, LOC106341713, LOC106341741, LOC106341763, LOC106341769, LOC106341773, LOC106341795, LOC106341801, LOC106341814, LOC106341823, LOC106341835, LOC106341844, LOC106341880, LOC106341884, LOC106341898, LOC106341899,
LOC106341904, LOC106341933, LOC106341983, LOC106341987, LOC106341988, LOC106342015, LOC106342016, LOC106342019, LOC106342043, LOC106342052, LOC106342064, LOC106342065, LOC106342068, LOC106342104, LOC106342113, LOC106342115, LOC106342159, LOC106342167, LOC106342170, LOC106342184, LOC106342219, LOC106342236, LOC106342237, LOC106342294, LOC106342310,
LOC106342316, LOC106342351, LOC106342367, LOC106342383, LOC106342389, LOC106342407, LOC106342411, LOC106342412, LOC106342429, LOC106342433, LOC106342494, LOC106342498, LOC106342500, LOC106342528, LOC106342557, LOC106342591, LOC106342594, LOC106342595, LOC106342603, LOC106342604, LOC106342619, LOC106342639, LOC106342640, LOC106342648, LOC106342720,
LOC106342740, LOC106342745, LOC106342751, LOC106342783, LOC106342814, LOC106342815, LOC106342836, LOC106342842, LOC106342856, LOC106342884, LOC106342892, LOC106342902, LOC106342903, LOC106342936, LOC106342949, LOC106342997, LOC106343007, LOC106343028, LOC106343052, LOC106343074, LOC106343078, LOC106343087, LOC106343138, LOC106343143, LOC106343182,
LOC106343259, LOC106343311, LOC106343330, LOC106343370, LOC106343379, LOC106343383, LOC106343430, LOC106343450, LOC106343464, LOC106343477, LOC106343494, LOC106343518, LOC106343519, LOC106343575, LOC106343580, LOC106343588, LOC106343589, LOC106343591, LOC106343601, LOC106343606, LOC106343641, LOC106343665, LOC106343698, LOC106343707, LOC106343725,
LOC106343745, LOC106343747, LOC106343770, LOC106343815, LOC106343837, LOC106343848, LOC106343849, LOC106343860, LOC106343862, LOC106343928, LOC106343944, LOC106343951, LOC106343959, LOC106343970, LOC106343972, LOC106343978, LOC106343982, LOC106343988, LOC106343995, LOC106344006, LOC106344008, LOC106344015, LOC106344019, LOC106344021, LOC106344022,
LOC106344031, LOC106344034, LOC106344045, LOC106344136, LOC106344213, LOC106344272, LOC106344278, LOC106344282, LOC106344284, LOC106344286, LOC106344287, LOC106344290, LOC106344302, LOC106344325, LOC106344328, LOC106344372, LOC106344386, LOC106344427, LOC106344442, LOC106344452, LOC106344475, LOC106344491, LOC106344494, LOC106344497, LOC106344568,
LOC106344615, LOC106344618, LOC106344636, LOC106344639, LOC106344662, LOC106344664, LOC106344671, LOC106344678, LOC106344684, LOC106344687, LOC106344726, LOC106344774, LOC106344776, LOC106344803, LOC106344811, LOC106344819, LOC106344828, LOC106344839, LOC106344840, LOC106344850, LOC106344858, LOC106344867, LOC106344874, LOC106344878, LOC106344879,
LOC106344913, LOC106344922, LOC106344932, LOC106344962, LOC106344978, LOC106344997, LOC106345041, LOC106345057, LOC106345058, LOC106345063, LOC106345112, LOC106345121, nad1, orf101e, TRNAA-AGC, TRNAA-CGC, TRNAC-GCA, TRNAD-GUC, TRNAE-CUC, TRNAE-UUC, TRNAF-GAA, TRNAG-CCC, TRNAG-GCC, TRNAH-GUG, TRNAI-AAU,
TRNAK-CUU, TRNAK-UUU, TRNAL-CAA, TRNAL-CAG, TRNAM-CAU, TRNAN-GUU, TRNAP-CGG, TRNAP-UGG, TRNAQ-CUG, TRNAQ-UUG, TRNAR-ACG, TRNAS-AGA, TRNAS-CGA, TRNAS-GCU, TRNAS-UGA, TRNAT-AGU, TRNAT-UGU, TRNAV-UAC, TRNAW-CCA, TRNAY-GUA, trnK, trnQ

Regulon: LOC106298736 targets
